Lysine degradation - Poecilia latipinna (sailfin molly)
KEGG pathway plai00310
Organism: Poecilia latipinna (sailfin molly) (Eukaryotes > Animals > Fishes > other Teleostei)
Projected from a reference pathway through KEGG orthologs, so not all of it need apply to this organism.
Class: Metabolism > Amino acid metabolism

[Lysine degradation, lysine => saccharopine => acetoacetyl-CoA (module M00032, complete in this genome)]
1) L-Lysine => N6-(L-1,3-Dicarboxypropyl)-L-lysine. N6-(L-1,3-Dicarboxypropyl)-L-lysine + NADP+ + H2O <=> L-Lysine + 2-Oxoglutarate + NADPH + H+ (R00716, EC 1.5.1.8). Catalysed by alpha-aminoadipic semialdehyde synthase: aass (106934445).
2) N6-(L-1,3-Dicarboxypropyl)-L-lysine <=> L-2-Aminoadipate 6-semialdehyde. N6-(L-1,3-Dicarboxypropyl)-L-lysine + NAD+ + H2O <=> L-Glutamate + L-2-Aminoadipate 6-semialdehyde + NADH + H+ (R02313, EC 1.5.1.9). Catalysed by alpha-aminoadipic semialdehyde synthase: aass.
3) L-2-Aminoadipate 6-semialdehyde => L-2-Aminoadipate. L-2-Aminoadipate 6-semialdehyde + NAD+ + H2O <=> L-2-Aminoadipate + NADH + H+ (R03102, EC 1.2.1.31). Catalysed by aldehyde dehydrogenase family 7 member A1: aldh7a1 (106961790). Alternatively: L-2-Aminoadipate 6-semialdehyde + NADP+ + H2O <=> L-2-Aminoadipate + NADPH + H+ (R03103, EC 1.2.1.31). Catalysed by aldehyde dehydrogenase family 7 member A1: aldh7a1.
4) L-2-Aminoadipate <=> 2-Oxoadipate. L-2-Aminoadipate + 2-Oxoglutarate <=> 2-Oxoadipate + L-Glutamate (R01939, EC 2.6.1.39). Catalysed by kynurenine/2-aminoadipate aminotransferase: aadat (106946474).
5) 2-Oxoadipate + Enzyme N6-(lipoyl)lysine => [Dihydrolipoyllysine-residue succinyltransferase] S-glutaryldihydrolipoyllysine. 2-Oxoadipate + Enzyme N6-(lipoyl)lysine <=> [Dihydrolipoyllysine-residue succinyltransferase] S-glutaryldihydrolipoyllysine + CO2 (R01940, EC 1.2.4.-). Catalysed by 2-oxoadipate dehydrogenase E1 component: dhtkd1 (106946083). Alternatively: 2-Oxoadipate + Thiamin diphosphate <=> 4-Carboxy-1-hydroxybutyryl-ThPP + CO2 (R13166, EC 1.2.4.-). Catalysed by 2-oxoadipate dehydrogenase E1 component: dhtkd1. Then: 4-Carboxy-1-hydroxybutyryl-ThPP + Enzyme N6-(lipoyl)lysine <=> [Dihydrolipoyllysine-residue succinyltransferase] S-glutaryldihydrolipoyllysine + Thiamin diphosphate (R13167, EC 1.2.4.-). Catalysed by 2-oxoadipate dehydrogenase E1 component: dhtkd1.
6) [Dihydrolipoyllysine-residue succinyltransferase] S-glutaryldihydrolipoyllysine => Glutaryl-CoA. Glutaryl-CoA + Enzyme N6-(dihydrolipoyl)lysine <=> CoA + [Dihydrolipoyllysine-residue succinyltransferase] S-glutaryldihydrolipoyllysine (R02571, EC 2.3.1.61). Catalysed by 2-oxoglutarate dehydrogenase E2 component (dihydrolipoamide succinyltransferase): 106941829, dlst (106957672).
- Alternative to steps 5-6: 2-Oxoadipate => Glutaryl-CoA. 2-Oxoadipate + CoA + NAD+ <=> Glutaryl-CoA + CO2 + NADH + H+ (R01933, EC 1.2.1.-). Catalysed by dihydrolipoyl dehydrogenase: dld (106961302); 2-oxoglutarate dehydrogenase E2 component (dihydrolipoamide succinyltransferase): 106941829, dlst; 2-oxoadipate dehydrogenase E1 component: dhtkd1.
7) New starting compound: Enzyme N6-(dihydrolipoyl)lysine => Enzyme N6-(lipoyl)lysine. Enzyme N6-(dihydrolipoyl)lysine + NAD+ <=> Enzyme N6-(lipoyl)lysine + NADH + H+ (R07618, EC 1.8.1.4). Catalysed by dihydrolipoyl dehydrogenase: dld.
8) From the product of step 6: Glutaryl-CoA => Crotonoyl-CoA. Glutaryl-CoA + Electron-transferring flavoprotein <=> Crotonoyl-CoA + Reduced electron-transferring flavoprotein + CO2 (R02488, EC 1.3.8.6). Catalysed by glutaryl-CoA dehydrogenase: gcdhb (106949549).
9) Crotonoyl-CoA => (S)-3-Hydroxybutanoyl-CoA. (S)-3-Hydroxybutanoyl-CoA <=> Crotonoyl-CoA + H2O (R03026, EC 4.2.1.17). Catalysed by enoyl-CoA hydratase: echs1 (106944804); enoyl-CoA hydratase / 3-hydroxyacyl-CoA dehydrogenase / 3,2-trans-enoyl-CoA isomerase: ehhadh (106963921); enoyl-CoA hydratase / long-chain 3-hydroxyacyl-CoA dehydrogenase: hadhab (106959504).
10) (S)-3-Hydroxybutanoyl-CoA <=> Acetoacetyl-CoA. (S)-3-Hydroxybutanoyl-CoA + NAD+ <=> Acetoacetyl-CoA + NADH + H+ (R01975, EC 1.1.1.35). Catalysed by 3-hydroxyacyl-CoA dehydrogenase: hadh (106958169); enoyl-CoA hydratase / 3-hydroxyacyl-CoA dehydrogenase / 3,2-trans-enoyl-CoA isomerase: ehhadh.

[Further reactions]
- Acetoacetyl-CoA => Acetyl-CoA. 2 Acetyl-CoA <=> CoA + Acetoacetyl-CoA (R00238, EC 2.3.1.9). Catalysed by acetyl-CoA C-acetyltransferase: acat2 (106936545), acat1 (106951596).
- L-Pipecolate => (S)-2,3,4,5-Tetrahydropyridine-2-carboxylate. L-Pipecolate + Oxygen <=> (S)-2,3,4,5-Tetrahydropyridine-2-carboxylate + Hydrogen peroxide (R02204, EC 1.5.3.7). Catalysed by sarcosine oxidase / L-pipecolate oxidase: pipox (106938727).
- Protein lysine => Procollagen 5-hydroxy-L-lysine. Protein lysine + 2-Oxoglutarate + Oxygen <=> Procollagen 5-hydroxy-L-lysine + Succinate + CO2 (R03376, EC 1.14.11.4). Catalysed by procollagen-lysine,2-oxoglutarate 5-dioxygenase 1: plod1a (106960227); procollagen-lysine,2-oxoglutarate 5-dioxygenase 2: plod2 (106950260); lysyl hydroxylase/galactosyltransferase/glucosyltransferase: plod3 (106958328).
- Procollagen 5-hydroxy-L-lysine => 5-(D-Galactosyloxy)-L-lysine-procollagen. UDP-alpha-D-galactose + Procollagen 5-hydroxy-L-lysine <=> UDP + 5-(D-Galactosyloxy)-L-lysine-procollagen (R03380, EC 2.4.1.50). Catalysed by collagen beta-1,O-galactosyltransferase: 106945972, colgalt1a (106946683), cercam (106948344), colgalt2b (106961224); lysyl hydroxylase/galactosyltransferase/glucosyltransferase: plod3.
- L-Hydroxylysine => 5-Phosphooxy-L-lysine. GTP + L-Hydroxylysine <=> GDP + 5-Phosphooxy-L-lysine (R03378, EC 2.7.1.81). Catalysed by hydroxylysine kinase: hykk.2 (106952259).
- 5-Phosphooxy-L-lysine => L-2-Aminoadipate 6-semialdehyde. 5-Phosphooxy-L-lysine + H2O <=> L-2-Aminoadipate 6-semialdehyde + Ammonia + Orthophosphate (R10270, EC 4.2.3.134). Catalysed by 5-phosphonooxy-L-lysine phospho-lyase: phykpl (106962571).
- Protein lysine => Protein N6-methyl-L-lysine. Protein lysine + S-Adenosyl-L-methionine <=> Protein N6-methyl-L-lysine + S-Adenosyl-L-homocysteine (R03875, EC 2.1.1.354, 2.1.1.355, 2.1.1.356, 2.1.1.357, 2.1.1.359, 2.1.1.360, 2.1.1.361, 2.1.1.364, 2.1.1.367, 2.1.1.370, 2.1.1.371, 2.1.1.60). Catalysed by [histone H3]-lysine9 N-methyltransferase (ecotropic virus integration site 1 protein): mecom (106945686); [histone H3]-lysine4 N-trimethyltransferase ASH1L: 106938021, ash1l (106954688), 106964214; [histone H3]-lysine4 N-trimethyltransferase MLL1: kmt2a (106957246); [histone H3]-lysine4 N-trimethyltransferase MLL2: kmt2d (106959285); [histone H3]-lysine4 N-trimethyltransferase MLL3: kmt2c (106937609), kmt2cb (106949143); [histone H3]-lysine4 N-trimethyltransferase MLL5: kmt2e (106957544); [histone H3]-lysine9 N-trimethyltransferase SUV39H: suv39h1b (106957137); [histone H3]-lysine9 N-trimethyltransferase EHMT: ehmt1a (106951540), 106957654, ehmt2 (106958856); [histone H3]-lysine4 N-trimethyltransferase SETD1: 106953546, setd1a (106961097), setd1ba (106961351); [histone H3]-lysine36 N-trimethyltransferase: setd2 (106939758); [histone H3]-lysine36 N-dimethyltransferase NSD2: nsd2 (106952476); [histone H3]-lysine4 N-dimethyltransferase / [histone H3]-lysine27 N-dimethyltransferase: nsd3 (106956792); [histone H3]-lysine4/36 N-trimethyltransferase SMYD: smyd1b (106948518), smyd3 (106954130), smyd2 (106955868), smyd1a (106956747), smyd2a (106958997); [histone H3]-lysine79 N-trimethyltransferase: dot1l (106950711); [histone H4]-lysine20 N-methyltransferase SETD8: 106942166, 106942497, 106943016, kmt5aa (106954785); [histone H3]-lysine27 N-trimethyltransferase EZH2: ezh2 (106961042); [histone H3]-lysine4 N-methyltransferase: setd7 (106940589); [histone H3]-lysine9 N-trimethyltransferase PRDM2: prdm2b (106945821), prdm2a (106957452); [histone H3]-lysine36 N-dimethyltransferase SETMAR: setmar (106934904); [histone H3]-lysine4 N-trimethyltransferase MLL4: kmt2bb (106945874), kmt2ba (106960535); [histone H3]-lysine36 N-dimethyltransferase NSD1: 106955399, 106964181; [histone H3]-lysine27 N-trimethyltransferase EZH1: ezh1 (106952635); [histone H3]-lysine9 N-trimethyltransferase SETDB2: setdb2 (106960878); calmodulin-lysine N-methyltransferase: camkmt (106953319); [histone H4]-lysine20 N-methyltransferase PRDM6: prdm6 (106945940); [histone H3]-lysine4 N-trimethyltransferase PRDM7/9: 106946738; [histone H3]-lysine9 N-methyltransferase: prdm16 (106937298).
- Protein N6-methyl-L-lysine => Protein N6,N6-dimethyl-L-lysine. S-Adenosyl-L-methionine + Protein N6-methyl-L-lysine <=> S-Adenosyl-L-homocysteine + Protein N6,N6-dimethyl-L-lysine (R04866, EC 2.1.1.354, 2.1.1.355, 2.1.1.356, 2.1.1.357, 2.1.1.359, 2.1.1.360, 2.1.1.362, 2.1.1.370, 2.1.1.371, 2.1.1.60). Catalysed by [histone H3]-lysine4 N-trimethyltransferase ASH1L: 106938021, ash1l, 106964214; [histone H3]-lysine4 N-trimethyltransferase MLL1: kmt2a; [histone H3]-lysine4 N-trimethyltransferase MLL2: kmt2d; [histone H3]-lysine4 N-trimethyltransferase MLL3: kmt2c, kmt2cb; [histone H3]-lysine4 N-trimethyltransferase MLL5: kmt2e; [histone H3]-lysine9 N-trimethyltransferase SUV39H: suv39h1b; [histone H3]-lysine9 N-trimethyltransferase EHMT: ehmt1a, 106957654, ehmt2; [histone H3]-lysine4 N-trimethyltransferase SETD1: 106953546, setd1a, setd1ba; [histone H3]-lysine36 N-trimethyltransferase: setd2; [histone H3]-lysine36 N-dimethyltransferase NSD2: nsd2; [histone H3]-lysine4 N-dimethyltransferase / [histone H3]-lysine27 N-dimethyltransferase: nsd3; [histone H3]-lysine4/36 N-trimethyltransferase SMYD: smyd1b, smyd3, smyd2, smyd1a, smyd2a; [histone H3]-lysine79 N-trimethyltransferase: dot1l; [histone H4]-N-methyl-L-lysine20 N-methyltransferase: kmt5b (106949316); [histone H3]-lysine27 N-trimethyltransferase EZH2: ezh2; [histone H3]-lysine9 N-trimethyltransferase PRDM2: prdm2b, prdm2a; [histone H3]-lysine36 N-dimethyltransferase SETMAR: setmar; [histone H3]-lysine4 N-trimethyltransferase MLL4: kmt2bb, kmt2ba; [histone H3]-lysine36 N-dimethyltransferase NSD1: 106955399, 106964181; [histone H3]-lysine27 N-trimethyltransferase EZH1: ezh1; [histone H3]-lysine9 N-trimethyltransferase SETDB2: setdb2; calmodulin-lysine N-methyltransferase: camkmt; [histone H3]-lysine4 N-trimethyltransferase PRDM7/9: 106946738.
- Protein N6,N6-dimethyl-L-lysine => Protein N6,N6,N6-trimethyl-L-lysine. S-Adenosyl-L-methionine + Protein N6,N6-dimethyl-L-lysine <=> S-Adenosyl-L-homocysteine + Protein N6,N6,N6-trimethyl-L-lysine (R04867, EC 2.1.1.354, 2.1.1.355, 2.1.1.356, 2.1.1.359, 2.1.1.360, 2.1.1.366, 2.1.1.60). Catalysed by [histone H3]-lysine4 N-trimethyltransferase ASH1L: 106938021, ash1l, 106964214; [histone H3]-lysine4 N-trimethyltransferase MLL1: kmt2a; [histone H3]-lysine4 N-trimethyltransferase MLL2: kmt2d; [histone H3]-lysine4 N-trimethyltransferase MLL3: kmt2c, kmt2cb; [histone H3]-lysine4 N-trimethyltransferase MLL5: kmt2e; [histone H3]-lysine9 N-trimethyltransferase SUV39H: suv39h1b; [histone H3]-lysine9 N-trimethyltransferase EHMT: ehmt1a, 106957654, ehmt2; [histone H3]-N6,N6-dimethyl-lysine9 N-methyltransferase: 106938375, 106943293; [histone H3]-lysine4 N-trimethyltransferase SETD1: 106953546, setd1a, setd1ba; [histone H3]-lysine36 N-trimethyltransferase: setd2; [histone H3]-lysine36 N-dimethyltransferase NSD2: nsd2; [histone H3]-lysine4 N-dimethyltransferase / [histone H3]-lysine27 N-dimethyltransferase: nsd3; [histone H3]-lysine4/36 N-trimethyltransferase SMYD: smyd1b, smyd3, smyd2, smyd1a, smyd2a; [histone H3]-lysine79 N-trimethyltransferase: dot1l; [histone H3]-lysine27 N-trimethyltransferase EZH2: ezh2; [histone H3]-lysine9 N-trimethyltransferase PRDM2: prdm2b, prdm2a; [histone H3]-lysine4 N-trimethyltransferase MLL4: kmt2bb, kmt2ba; [histone H3]-lysine36 N-dimethyltransferase NSD1: 106955399, 106964181; [histone H3]-lysine27 N-trimethyltransferase EZH1: ezh1; [histone H3]-lysine9 N-trimethyltransferase SETDB2: setdb2; calmodulin-lysine N-methyltransferase: camkmt; [histone H3]-lysine4 N-trimethyltransferase PRDM7/9: 106946738.
- N6,N6,N6-Trimethyl-L-lysine => (3S)-3-Hydroxy-N6,N6,N6-trimethyl-L-lysine. N6,N6,N6-Trimethyl-L-lysine + 2-Oxoglutarate + Oxygen <=> (3S)-3-Hydroxy-N6,N6,N6-trimethyl-L-lysine + Succinate + CO2 (R03451, EC 1.14.11.8). Catalysed by trimethyllysine dioxygenase: tmlhe (106949247).
- 4-Trimethylammoniobutanal => 4-Trimethylammoniobutanoate. 4-Trimethylammoniobutanal + NAD+ + H2O <=> 4-Trimethylammoniobutanoate + NADH + H+ (R03283, EC 1.2.1.3, 1.2.1.47). Catalysed by aldehyde dehydrogenase (NAD+): 106935123, 106936651, aldh16a1 (106952989); aldehyde dehydrogenase family 9 member A1: aldh9a1a.1 (106936229), aldh9a1b (106954306); aldehyde dehydrogenase family 7 member A1: aldh7a1.
- 4-Trimethylammoniobutanoate => Carnitine. 4-Trimethylammoniobutanoate + 2-Oxoglutarate + Oxygen <=> Carnitine + Succinate + CO2 (R02397, EC 1.14.11.1). Catalysed by gamma-butyrobetaine dioxygenase: bbox1 (106955015).

[Modules complete in this genome]
- Lysine degradation, lysine => saccharopine => acetoacetyl-CoA (M00032)
